Glutathione biosynthesis in Zingiber officinale

Class: Sulfur metabolism. Proteins placed by automatic annotation (unreviewed entries).

Sub-pathway: glutathione from L-cysteine and L-glutamate
Step 2 of 2: glutathione synthase (EC 6.3.2.3). Genes: ZIOFF_061667 (A0A8J5F4L4)
  gamma-L-glutamyl-L-cysteine + glycine + ATP = glutathione + ADP + phosphate + H(+) [RHEA:13557]

Not placed at a step:
Other members. Genes: ZIOFF_064642 (A0A8J5EYW3)
